Sulfur metabolism in Drosophila virilis
Subsystem of Path2Models BMID000000140759, a genome-scale metabolic model of Drosophila virilis. It holds 6 reactions and 4 genes.
The model assigns no subsystems; reactions are grouped by the KEGG pathway of their KEGG reaction, so a group may be only a fragment of its pathway. Arrows are two-way because the pipeline did not curate directions.

1. ATP:adenylylsulfate 3'-phosphotransferase, EC 2.7.1.25
   H(+) + 3'-phosphoadenosine-5'-phosphosulfate + ADP <=> adenosine 5'-phosphosulfate + ATP  (intracellular)
   Genes: Papss or LOC6633851 or LOC6631269

2. ATP:sulfate adenylyltransferase, EC 2.7.7.4
   H(+) + ATP + sulfate <=> diphosphate(3-) + adenosine 5'-phosphosulfate  (intracellular)
   Genes: Papss

3. 3'-Phospho-5'-adenylyl sulfate 3'-phosphohydrolase, EC 3.1.3.7
   H2O + 3'-phosphoadenosine-5'-phosphosulfate <=> adenosine 5'-phosphosulfate + phosphate  (intracellular)
   Genes: LOC6633851 or LOC6631269 or Papss

4. ADP:sulfate adenylyltransferase, EC 2.7.7.5
   H(+) + sulfate + ADP <=> adenosine 5'-phosphosulfate + phosphate  (intracellular)
   Genes: Papss

5. Adenylylsulfate sulfohydrolase, EC 3.6.2.1
   H2O + adenosine 5'-phosphosulfate <=> 2 H(+) + AMP + sulfate  (intracellular)
   Genes: Papss

6. Sulfite:oxygen oxidoreductase, EC 1.8.3.1
   H2O + dioxygen + HSO(3)(-) <=> H(+) + hydrogen peroxide + sulfate  (intracellular)
   Genes: shop

Genes: Papss, LOC6633851, LOC6631269, shop